GMP biosynthesis in Halomicronema hongdechloris C2206

Class: Purine metabolism. Proteins placed by automatic annotation (unreviewed entries).

Sub-pathway: GMP from XMP (L-Gln route)
Step 1 of 1: GMP synthase (glutamine-hydrolyzing) (EC 6.3.5.2). Genes: guaA (XM38_025420, A0A1Z3HMS5)
  XMP + L-glutamine + ATP + H2O = GMP + L-glutamate + AMP + diphosphate + 2 H(+) [RHEA:11680]
